A KEGG organism pathway
Organism: Pteropus alecto (black flying fox) (Eukaryotes > Animals > Mammals > Chiroptera)
Derived from the reference map by orthology, which does not show that the pathway is active here.

## Interactions and regulation (reference wiring, genes placed by orthology)
  MAP2K5 activates MAPK7 by phosphorylation.
  MAPK7 induces expression of PTGS2, MEF2C, JUN, CCND1, FOS and ELK1.
  OXT activates OXTR.
  OXTR activates 102877919 [GNAQ], 102884106 [GNAS]/102889764 [GNAS], GNAI1 group (GNAI1, GNAI3, GNAI2, GNAO1) and CACNA1C group (CACNA1C, CACNA1D, CACNA1F, CACNA1S, CACNB1, CACNB2, CACNB3, CACNB4, CACNA2D1, CACNA2D2, CACNA2D3, CACNA2D4, CACNG1, CACNG2, CACNG3, CACNG4, CACNG5, CACNG6, CACNG7, CACNG8).
  OXTR indirectly activates RHOA.
  102877919 [GNAQ] activates HRAS/KRAS/NRAS and PLCB3 group (PLCB3, PLCB4, PLCB1, PLCB2).
  102877919 [GNAQ] inhibits KCNJ2/KCNJ12/KCNJ14.
  HRAS/KRAS/NRAS activates RAF1.
  RAF1 activates MAP2K1/MAP2K2 by phosphorylation.
  MAP2K1/MAP2K2 activates MAPK3/MAPK1 by phosphorylation.
  MAPK3/MAPK1 activates PLA2G4F group (PLA2G4F, PLA2G4E, PLA2G4A, PLA2G4D, 102888274 [PLA2G4]) by phosphorylation.
  MAPK3/MAPK1 induces expression of PTGS2, MEF2C, JUN, CCND1, FOS and ELK1.
  PLA2G4F group activates Arachidonate.
  PLCB3 group activates Diacylglycerol and D-myo-Inositol 1,4,5-trisphosphate.
  D-myo-Inositol 1,4,5-trisphosphate activates ITPR1/ITPR2/ITPR3.
  Diacylglycerol activates PRKCA/PRKCB/PRKCG.
  PRKCA/PRKCB/PRKCG activates CD38 and EEF2K.
  PRKCA/PRKCB/PRKCG activates RAF1 by phosphorylation.
  CD38 activates Cyclic ADP-ribose.
  Cyclic ADP-ribose activates TRPM2 and RYR1/RYR2/RYR3.
  EEF2K inhibits EEF2 by phosphorylation.
  RHOA activates ROCK1/ROCK2.
  ROCK1/ROCK2 inhibits PPP1CB group (PPP1CB, PPP1CC, PPP1CA, PPP1R12A, PPP1R12B, PPP1R12C) by phosphorylation.
  PPP1CB group activates MYL6B/MYL6/MYL9 by dephosphorylation.
  GNAI1 group activates KCNJ3 group (KCNJ3, KCNJ6, KCNJ9, KCNJ5).
  GNAI1 group inhibits ADCY1 group (ADCY1, ADCY2, ADCY3, ADCY4, ADCY5, ADCY6, ADCY7, ADCY8, ADCY9).
  GNAI1 group indirectly activates PLCB3 group, PIK3CG/PIK3R6/PIK3R5 and SRC.
  ADCY1 group activates 3',5'-Cyclic AMP.
  3',5'-Cyclic AMP activates PRKACB/PRKACA.
  PIK3CG/PIK3R6/PIK3R5 indirectly activates EGFR.
  EGFR indirectly activates MAPK3/MAPK1.
  MAPK3/MAPK1 induces expression of CDKN1A.
  PLCB3 group indirectly activates EGFR.
  SRC indirectly activates EGFR.
  102884106 [GNAS]/102889764 [GNAS] activates ADCY1 group.
  Calcium cation activates PRKCA/PRKCB/PRKCG and CALML6 group (CALML6, CALM1, CALML4, CALM2, CALM3, 102881744 [CALM], 102891673 [CALM]).
  CALML6 group activates PPP3CA group (PPP3CA, PPP3CB, PPP3CC, PPP3R1, PPP3R2), CAMKK2, CAMK1 group (CAMK1, CAMK1D, CAMK1G, CAMK2D, CAMK2A, CAMK2B, CAMK2G, CAMK4) and MYLK3 group (MYLK3, MYLK, MYLK2, MYLK4).
  PPP3CA group activates NFATC1 group (NFATC1, NFATC2, NFATC3, NFATC4) by dephosphorylation.
  NFATC1 group induces expression of PTGS2, RGS2 and RCAN1.
  CAMK1 group activates NOS3.
  NOS3 activates Nitric oxide.
  Nitric oxide activates GUCY1A1 group (GUCY1A1, GUCY1A2, GUCY1B1, 102889391 [GUCY1B]).
  GUCY1A1 group activates 3',5'-Cyclic GMP.
  CAMKK2 activates PRKAA2 group (PRKAA2, PRKAA1, PRKAB1, PRKAB2, PRKAG3, PRKAG1, PRKAG2).
  MYLK3 group activates MYL6B/MYL6/MYL9 by phosphorylation.
  NPPA activates NPR1/NPR2.
  NPR1/NPR2 activates 3',5'-Cyclic GMP.
  ACTG1/ACTB binds MYL6B/MYL6/MYL9.

## Genes
  MYLK3 (102878549): myosin light chain kinase 3 isoform X1 [K00907; EC 2.7.11.18]
  MYLK (102890778): myosin light chain kinase, smooth muscle isoform X1 [K00907; EC 2.7.11.18]
  MYLK2 (102891799): myosin light chain kinase 2, skeletal/cardiac muscle [K00907; EC 2.7.11.18]
  MYLK4 (102894361): myosin light chain kinase family member 4 [K00907; EC 2.7.11.18]
  CD38 (102889755): ADP-ribosyl cyclase/cyclic ADP-ribose hydrolase 1 [K01242; EC 3.2.2.6, 2.4.99.20]
  102881744: calmodulin-like [K02183]
  CALML6 (102884196): calmodulin-like protein 6 [K02183]
  CALM1 (102886058): calmodulin-1 [K02183]
  102891673: calmodulin-like [K02183]
  CALML4 (102893109): LOW QUALITY PROTEIN: calmodulin-like protein 4 [K02183]
  CALM2 (102894226): calmodulin-2 isoform X1 [K02183]
  CALM3 (102897273): calmodulin-3 [K02183]
  PRKCA (102887078): protein kinase C alpha type [K02677; EC 2.7.11.13]
  HRAS (102896270): GTPase HRas isoform X3 [K02833]
  EEF2 (102892962): elongation factor 2 [K03234]
  OXTR (102879673): oxytocin receptor [K04229]
  PRKACB (102877853): cAMP-dependent protein kinase catalytic subunit beta isoform X1 [K04345; EC 2.7.11.11]
  PRKACA (102886679): cAMP-dependent protein kinase catalytic subunit alpha [K04345; EC 2.7.11.11]
  PPP3CA (102880029): serine/threonine-protein phosphatase 2B catalytic subunit alpha isoform isoform X1 [K04348; EC 3.1.3.16]
  PPP3CB (102883156): serine/threonine-protein phosphatase 2B catalytic subunit beta isoform isoform X1 [K04348; EC 3.1.3.16]
  PPP3CC (102898473): serine/threonine-protein phosphatase 2B catalytic subunit gamma isoform isoform X1 [K04348; EC 3.1.3.16]
  EGFR (102893495): epidermal growth factor receptor [K04361; EC 2.7.10.1]
  RAF1 (102893439): RAF proto-oncogene serine/threonine-protein kinase isoform X1 [K04366; EC 2.7.11.1]
  MAP2K1 (102897122): dual specificity mitogen-activated protein kinase kinase 1 isoform X1 [K04368; EC 2.7.12.2]
  MAP2K2 (102879034): dual specificity mitogen-activated protein kinase kinase 2 [K04369; EC 2.7.12.2]
  MAPK3 (102885749): mitogen-activated protein kinase 3 [K04371; EC 2.7.11.24]
  MAPK1 (102895390): mitogen-activated protein kinase 1 [K04371; EC 2.7.11.24]
  ELK1 (102878877): ETS domain-containing protein Elk-1 isoform X1 [K04375]
  FOS (102891428): proto-oncogene c-Fos [K04379]
  NFATC1 (102880857): nuclear factor of activated T-cells, cytoplasmic 1 isoform X1 [K04446]
  JUN (102896121): transcription factor AP-1 [K04448]
  MEF2C (102883825): myocyte-specific enhancer factor 2C isoform X1 [K04454]
  MAP2K5 (102894177): dual specificity mitogen-activated protein kinase kinase 5 isoform X1 [K04463; EC 2.7.12.2]
  MAPK7 (102897014): mitogen-activated protein kinase 7 isoform X2 [K04464; EC 2.7.11.24]
  CCND1 (102885330): G1/S-specific cyclin-D1 [K04503]
  RHOA (102891515): transforming protein RhoA [K04513]
  ROCK1 (102879861): rho-associated protein kinase 1 isoform X1 [K04514; EC 2.7.11.39]
  CAMK2D (102880869): calcium/calmodulin-dependent protein kinase type II subunit delta [K04515; EC 2.7.11.17]
  CAMK2A (102888385): calcium/calmodulin-dependent protein kinase type II subunit alpha isoform X1 [K04515; EC 2.7.11.17]
  CAMK2B (102888982): calcium/calmodulin-dependent protein kinase type II subunit beta [K04515; EC 2.7.11.17]
  CAMK2G (102896030): calcium/calmodulin-dependent protein kinase type II subunit gamma [K04515; EC 2.7.11.17]
  GNAO1 (102884654): guanine nucleotide-binding protein G(o) subunit alpha isoform X2 [K04534]
  GNAI1 (102885642): guanine nucleotide-binding protein G(i) subunit alpha-1 [K04630]
  GNAI3 (102892785): guanine nucleotide-binding protein G(k) subunit alpha [K04630]
  GNAI2 (102898665): guanine nucleotide-binding protein G(i) subunit alpha-2 [K04630]
  102884106: neuroendocrine secretory protein 55-like [K04632]
  102889764: guanine nucleotide-binding protein G(s) subunit alpha isoforms XLas [K04632]
  102877919: guanine nucleotide-binding protein G(q) subunit alpha [K04634]
  CACNA1C (102882682): voltage-dependent L-type calcium channel subunit alpha-1C isoform X2 [K04850]
  CACNA1D (102888351): voltage-dependent L-type calcium channel subunit alpha-1D [K04851]
  CACNA1F (102893611): voltage-dependent L-type calcium channel subunit alpha-1F isoform X1 [K04853]
  CACNA1S (102896136): voltage-dependent L-type calcium channel subunit alpha-1S [K04857]
  CACNA2D1 (102888058): voltage-dependent calcium channel subunit alpha-2/delta-1 isoform X1 [K04858]
  CACNA2D2 (102891516): LOW QUALITY PROTEIN: voltage-dependent calcium channel subunit alpha-2/delta-2 [K04859]
  CACNA2D3 (102890987): voltage-dependent calcium channel subunit alpha-2/delta-3 isoform X1 [K04860]
  CACNA2D4 (102885883): voltage-dependent calcium channel subunit alpha-2/delta-4 [K04861]
  CACNB1 (102888950): voltage-dependent L-type calcium channel subunit beta-1 [K04862]
  CACNB2 (102881523): voltage-dependent L-type calcium channel subunit beta-2 isoform X3 [K04863]
  CACNB3 (102890340): voltage-dependent L-type calcium channel subunit beta-3 isoform X1 [K04864]
  CACNB4 (102896224): voltage-dependent L-type calcium channel subunit beta-4 isoform X2 [K04865]
  CACNG1 (102892592): voltage-dependent calcium channel gamma-1 subunit [K04866]
  CACNG2 (102898188): voltage-dependent calcium channel gamma-2 subunit [K04867]
  CACNG3 (102894573): voltage-dependent calcium channel gamma-3 subunit [K04868]
  CACNG4 (102887331): voltage-dependent calcium channel gamma-4 subunit [K04869]
  CACNG5 (102892345): voltage-dependent calcium channel gamma-5 subunit [K04870]
  CACNG6 (102888144): voltage-dependent calcium channel gamma-6 subunit isoform X1 [K04871]
  CACNG7 (102888718): voltage-dependent calcium channel gamma-7 subunit [K04872]
  CACNG8 (102890787): voltage-dependent calcium channel gamma-8 subunit [K04873]
  ITPR1 (102894982): inositol 1,4,5-trisphosphate receptor type 1 [K04958]
  ITPR2 (102896356): inositol 1,4,5-trisphosphate receptor type 2 isoform X1 [K04959]
  ITPR3 (102881783): inositol 1,4,5-trisphosphate receptor type 3 [K04960]
  RYR1 (102891286): ryanodine receptor 1 [K04961]
  RYR2 (102877858): LOW QUALITY PROTEIN: ryanodine receptor 2 [K04962]
  RYR3 (102887448): ryanodine receptor 3 [K04963]
  TRPM2 (102879615): LOW QUALITY PROTEIN: transient receptor potential cation channel subfamily M member 2 [K04977; EC 3.6.1.13]
  KCNJ2 (102888411): potassium inwardly-rectifying channel subfamily J member 2 [K04996]
  KCNJ3 (102898716): G protein-activated inward rectifier potassium channel 1 isoform X1 [K04997]
  KCNJ5 (102877748): G protein-activated inward rectifier potassium channel 4 [K04999]
  KCNJ6 (102887850): G protein-activated inward rectifier potassium channel 2 [K05000]
  KCNJ9 (102885617): G protein-activated inward rectifier potassium channel 3 [K05002]
  KCNJ12 (102886637): potassium inwardly-rectifying channel subfamily J member 12/18 [K05005]
  KCNJ14 (102888294): potassium inwardly-rectifying channel subfamily J member 14 [K05007]
  OXT (102897715): oxytocin-neurophysin 1 [K05243]
  ACTG1 (102884158): actin, cytoplasmic 2 [K05692]
  ACTB (102884469): actin, cytoplasmic 1 [K05692]
  SRC (102891249): proto-oncogene tyrosine-protein kinase Src [K05704; EC 2.7.10.2]
  PLCB3 (102879238): 1-phosphatidylinositol 4,5-bisphosphate phosphodiesterase beta-3 [K05858; EC 3.1.4.11]
  PLCB4 (102885207): 1-phosphatidylinositol 4,5-bisphosphate phosphodiesterase beta-4 isoform X1 [K05858; EC 3.1.4.11]
  PLCB1 (102885781): 1-phosphatidylinositol 4,5-bisphosphate phosphodiesterase beta-1 [K05858; EC 3.1.4.11]
  PLCB2 (102885953): 1-phosphatidylinositol 4,5-bisphosphate phosphodiesterase beta-2 [K05858; EC 3.1.4.11]
  CAMK4 (102879333): calcium/calmodulin-dependent protein kinase type IV [K05869; EC 2.7.11.17]
  PPP3R1 (102894471): calcineurin subunit B type 1 [K06268]
  PPP3R2 (102895490): calcineurin subunit B type 2 [K06268]
  PPP1CB (102881448): serine/threonine-protein phosphatase PP1-beta catalytic subunit [K06269; EC 3.1.3.16]
  PPP1CC (102887827): serine/threonine-protein phosphatase PP1-gamma catalytic subunit [K06269; EC 3.1.3.16]
  PPP1CA (102892254): serine/threonine-protein phosphatase PP1-alpha catalytic subunit [K06269; EC 3.1.3.16]
  PPP1R12A (102898474): protein phosphatase 1 regulatory subunit 12A isoform X3 [K06270]
  CDKN1A (102894049): cyclin-dependent kinase inhibitor 1 [K06625]
  PRKAA2 (102884524): 5'-AMP-activated protein kinase catalytic subunit alpha-2 [K07198; EC 2.7.11.31]
  PRKAA1 (102886520): 5'-AMP-activated protein kinase catalytic subunit alpha-1 isoform X1 [K07198; EC 2.7.11.31]
  PRKAB1 (102886980): 5'-AMP-activated protein kinase subunit beta-1 [K07199]
  PRKAB2 (102887949): 5'-AMP-activated protein kinase subunit beta-2 [K07199]
  PRKAG3 (102882613): 5'-AMP-activated protein kinase subunit gamma-3 isoform X3 [K07200]
  PRKAG1 (102887347): 5'-AMP-activated protein kinase subunit gamma-1 isoform X2 [K07200]
  PRKAG2 (102898038): 5'-AMP-activated protein kinase subunit gamma-2 [K07200]
  CAMKK2 (102884660): LOW QUALITY PROTEIN: calcium/calmodulin-dependent protein kinase kinase 2 [K07359; EC 2.7.11.17]
  KRAS (102895590): GTPase KRas isoform X1 [K07827]
  NRAS (102885950): GTPase NRas isoform X2 [K07828]
  ADCY1 (102887497): adenylate cyclase type 1 [K08041; EC 4.6.1.1]
  ADCY2 (102893265): adenylate cyclase type 2 [K08042; EC 4.6.1.1]
  ADCY3 (102886232): adenylate cyclase type 3 [K08043; EC 4.6.1.1]
  ADCY4 (102890575): adenylate cyclase type 4 [K08044; EC 4.6.1.1]
  ADCY5 (102897495): adenylate cyclase type 5 [K08045; EC 4.6.1.1]
  ADCY6 (102890588): adenylate cyclase type 6 isoform X2 [K08046; EC 4.6.1.1]
  ADCY7 (102881535): adenylate cyclase type 7 [K08047; EC 4.6.1.1]
  ADCY8 (102896789): adenylate cyclase type 8 isoform X1 [K08048; EC 4.6.1.1]
  ADCY9 (102885676): adenylate cyclase type 9 [K08049; EC 4.6.1.1]
  EEF2K (102897678): eukaryotic elongation factor 2 kinase isoform X1 [K08292; EC 2.7.11.20]
  CAMK1 (102883933): calcium/calmodulin-dependent protein kinase type 1 isoform X1 [K08794; EC 2.7.11.17]
  CAMK1D (102893878): calcium/calmodulin-dependent protein kinase type 1D [K08794; EC 2.7.11.17]
  CAMK1G (102896085): calcium/calmodulin-dependent protein kinase type 1G [K08794; EC 2.7.11.17]
  PTGS2 (102886561): prostaglandin G/H synthase 2 [K11987; EC 1.14.99.1]
  GUCY1A1 (102889502): guanylate cyclase soluble subunit alpha-1 isoform X1 [K12318; EC 4.6.1.2]
  GUCY1A2 (102896673): guanylate cyclase soluble subunit alpha-2 [K12318; EC 4.6.1.2]
  102889391: LOW QUALITY PROTEIN: guanylate cyclase soluble subunit beta-2-like [K12319; EC 4.6.1.2]
  GUCY1B1 (102889920): guanylate cyclase soluble subunit beta-1 isoform X2 [K12319; EC 4.6.1.2]
  NPR1 (102879793): LOW QUALITY PROTEIN: atrial natriuretic peptide receptor 1 [K12323; EC 4.6.1.2]
  NPR2 (102885265): LOW QUALITY PROTEIN: atrial natriuretic peptide receptor 2 [K12324; EC 4.6.1.2]
  PPP1R12B (102879733): protein phosphatase 1 regulatory subunit 12B isoform X2 [K12329]
  NPPA (102881128): natriuretic peptides A [K12334]
  MYL6B (102896770): myosin light chain 6B [K12751]
  MYL6 (102897344): myosin light polypeptide 6 isoform X3 [K12751]
  MYL9 (102886777): myosin regulatory light polypeptide 9 [K12755]
  NOS3 (102879945): nitric oxide synthase, endothelial isoform X1 [K13242; EC 1.14.13.39]
  PLA2G4F (102883421): cytosolic phospholipase A2 zeta [K16342; EC 3.1.1.4]
  PLA2G4E (102883684): cytosolic phospholipase A2 epsilon isoform X2 [K16342; EC 3.1.1.4]
  PLA2G4A (102886310): cytosolic phospholipase A2 isoform X1 [K16342; EC 3.1.1.4]
  PLA2G4D (102887778): cytosolic phospholipase A2 delta [K16342; EC 3.1.1.4]
  102888274: cytosolic phospholipase A2 beta [K16342; EC 3.1.1.4]
  NFATC2 (102886274): nuclear factor of activated T-cells, cytoplasmic 2 isoform X1 [K17332]
  NFATC3 (102884312): LOW QUALITY PROTEIN: nuclear factor of activated T-cells, cytoplasmic 3 [K17333]
  NFATC4 (102888827): nuclear factor of activated T-cells, cytoplasmic 4 [K17334]
  ROCK2 (102897424): rho-associated protein kinase 2 [K17388; EC 2.7.11.39]
  PPP1R12C (102878573): protein phosphatase 1 regulatory subunit 12C [K17457]
  RCAN1 (102896048): calcipressin-1 [K17901]
  RGS2 (102878243): regulator of G-protein signaling 2 [K18154]
  PRKCB (102880663): protein kinase C beta type [K19662; EC 2.7.11.13]
  PRKCG (102888961): protein kinase C gamma type [K19663; EC 2.7.11.13]
  PIK3CG (102884972): phosphatidylinositol 4,5-bisphosphate 3-kinase catalytic subunit gamma isoform [K21289; EC 2.7.1.153]
  PIK3R6 (102878019): LOW QUALITY PROTEIN: phosphoinositide 3-kinase regulatory subunit 6 [K21290]
  PIK3R5 (102878262): phosphoinositide 3-kinase regulatory subunit 5 isoform X1 [K21290]

The pathway described above: Oxytocin signaling pathway - Pteropus alecto (black flying fox)
KEGG pathway pale04921
Class: Organismal Systems > Endocrine system
